MapMan bin: Carbohydrate metabolism > sucrose metabolism > biosynthesis > sucrose-phosphate phosphatase
Species: Trochodendron aralioides
Database: MapMan bin assignment (PLAZA 5.0)
Identifier: 3.1.2.8
Parent bin: Carbohydrate metabolism > sucrose metabolism > biosynthesis

Genes assigned to this bin (3):
- TAR633G2500
- TAR636G0665
- TAR636G2734
